Pathway: Other glycan degradation - Aliivibrio fischeri MJ11
KEGG pathway vfm00511
Organism: Aliivibrio fischeri MJ11 (Prokaryotes > Bacteria > other Gammaproteobacteria > Aliivibrio)
Derived from the reference map by orthology, which does not show that the pathway is active here.
Class: Metabolism > Glycan biosynthesis and metabolism

Genes:
* VFMJ11_A0385: evolved beta-galactosidase subunit alpha (Lactase) [K12111; EC 3.2.1.23]
* VFMJ11_A0383: evolved beta-galactosidase beta-subunit [K12112]
* VFMJ11_2254: beta-hexosaminidase [K12373; EC 3.2.1.52]
* VFMJ11_A1128: chitobiase [K12373; EC 3.2.1.52]
* VFMJ11_A0129: beta-mannosidase [K01192; EC 3.2.1.25]
